Organism: Beta vulgaris subsp. vulgaris
Source: MapMan bin assignment (MapMan store resource 534)

Regulatory protein (1):
bv3_052480_tozd

Polarity scaffold protein (1):
bv5_113550_oqpy

Plasma membrane-to-nucleus signalling factor (3):
bv7_170170_mxxr, bv_002150_hdxy, bv5_107610_zwhi

Regulatory protein phosphatase (2):
bv7_165840_echw, bv7_171210_khso

Regulatory protein kinase (1):
bv1_017720_jmcm

Polarity scaffold protein (1):
bv2_031490_pjkt

MapMan bin: Cell division > asymmetric cell division
Identifier: 13.8
Parent bin: Cell division
Child terms with annotated genes: Cell division > asymmetric cell division > regulatory protein (SPCH) (1); Cell division > asymmetric cell division > polarity scaffold protein (BASL) (1); Cell division > asymmetric cell division > plasma membrane-to-nucleus signalling factor (BRX) (3); Cell division > asymmetric cell division > regulatory protein phosphatase (BSL) (2); Cell division > asymmetric cell division > regulatory protein kinase (PAX) (1); Cell division > asymmetric cell division > polarity scaffold protein (POLAR) (1)
